RNA processing > organelle machinery > RNA modification > C-to-U RNA editing > RNA editing factor (MORF)
Malus domestica, MapMan bin assignment (PLAZA 5.0)

Identifier: 16.11.3.3.1
Parent bin: RNA processing > organelle machinery > RNA modification > C-to-U RNA editing

Genes assigned to this bin (9):
- MD13G1218600
- MD15G1428800
- MD16G1163100
- MD03G1215700
- MD11G1230300
- MD03G1240700
- MD16G1223900
- MD11G1260100
- MD08G1237000
